EMBL GEMs Helicobacter heilmannii: Transport, Outer Membrane
Organism: Helicobacter heilmannii
7 reactions and 1 gene.
The model file names no subsystems; reactions are grouped by the subsystem or pathway that their identifiers have in BiGG, VMH, KEGG or MetaCyc, so a group may be only a fragment of its pathway.

reaction | equation | compartment | EC | gene rule | PMID
3OXOADPt_ex: 3OXOADPt LPAREN ex RPAREN | 3-Oxoadipate [extracellular space] <-> 3-Oxoadipate [periplasm] | several | - | - | -
4HBZtex: 4-Hydroxybenzoate transport (extracellular) | 4-Hydroxybenzoate [extracellular space] <-> 4-Hydroxybenzoate [periplasm] | several | - | motB | -
GUAtex: Guanine transport via diffusion (extracellular to periplasm) | Guanine [extracellular space] <-> Guanine [periplasm] | several | - | motB | -
K2L4Atex: KDO(2)-lipid IV A transport via vector (periplasm to extracellular) | KDO(2)-lipid IV(A) [periplasm] -> KDO(2)-lipid IV(A) [extracellular space] | several | - | - | -
OXFOtex: Oxalate:Formate antiporter (extracellular to periplasm) | Oxalate [extracellular space] <-> Oxalate [periplasm] | several | - | motB | -
PHEMEtiex: Protoheme transport irreversible out via diffusion (periplasm to extracellular) | Protoheme [periplasm] -> Protoheme [extracellular space] | several | - | - | -
TOLtex: Toluene  outer membrane porin transport | Toluene [extracellular space] <-> Toluene [periplasm] | several | - | motB | -